Pyruvate oxidation in Geomonas paludis RG22

Genome GCF_023221575.1 (Thermodesulfobacteriota); 8 of 10 orthologous groups present.

- AcoB, Pyruvate/2-oxoglutarate/acetoin dehydrogenase complex, dehydrogenase (E1) component, beta subunit (COG0022; EC 1.2.4.1): M1B72_RS10415 (WP_183346242.1, 328 aa), M1B72_RS19440 (WP_248646763.1, 320 aa)
- AceF, Pyruvate/2-oxoglutarate dehydrogenase complex, dihydrolipoamide acyltransferase (E2) component (COG0508; EC 2.3.1.12): M1B72_RS10420 (WP_183346241.1, 517 aa), M1B72_RS18145 (WP_183345720.1, 424 aa), M1B72_RS19435 (WP_248646762.1, 440 aa)
- PorA, Pyruvate:ferredoxin oxidoreductase or related 2-oxoacid:ferredoxin oxidoreductase, alpha subunit (COG0674; EC 1.2.7.1): M1B72_RS00320 (WP_183344040.1, 1238 aa), M1B72_RS14665 (WP_246404915.1, 379 aa), M1B72_RS15550 (WP_183348014.1, 356 aa), M1B72_RS16325 (WP_183347724.1, 1194 aa), M1B72_RS17805 (WP_183345889.1, 385 aa), M1B72_RS21315 (WP_183344505.1, 1183 aa)
- PorB, Pyruvate:ferredoxin oxidoreductase or related 2-oxoacid:ferredoxin oxidoreductase, beta subunit (COG1013; EC 1.2.7.1): M1B72_RS00320 (WP_183344040.1, 1238 aa), M1B72_RS14660 (WP_183348764.1, 270 aa), M1B72_RS15545 (WP_248646512.1, 246 aa), M1B72_RS16325 (WP_183347724.1, 1194 aa), M1B72_RS17800 (WP_183345890.1, 310 aa), M1B72_RS21315 (WP_183344505.1, 1183 aa)
- PorG, Pyruvate:ferredoxin oxidoreductase or related 2-oxoacid:ferredoxin oxidoreductase, gamma subunit (COG1014; EC 1.2.7.1): M1B72_RS00320 (WP_183344040.1, 1238 aa), M1B72_RS10770 (WP_183346177.1, 193 aa), M1B72_RS14655 (WP_183348762.1, 182 aa), M1B72_RS15540 (WP_183348017.1, 184 aa), M1B72_RS16325 (WP_183347724.1, 1194 aa), M1B72_RS17810 (WP_183345887.1, 767 aa), M1B72_RS21315 (WP_183344505.1, 1183 aa)
- AcoA, TPP-dependent pyruvate or acetoin dehydrogenase subunit alpha (COG1071; EC 1.2.4.1): M1B72_RS10395 (WP_183346246.1, 325 aa), M1B72_RS19445 (WP_248646764.1, 351 aa)
- PorD, Pyruvate:ferredoxin oxidoreductase or related 2-oxoacid:ferredoxin oxidoreductase, delta subunit (COG1144; EC 1.2.7.1): M1B72_RS01220 (WP_183350935.1, 522 aa), M1B72_RS17810 (WP_183345887.1, 767 aa)
- PflD, Pyruvate-formate lyase (COG1882; EC 2.3.1.54): M1B72_RS12535 (WP_183347157.1, 786 aa)
Not found in this genome: AceE (COG2609), PDC1 (COG3961)
